Urea cycle in Aspergillus alliaceus

Class: Nitrogen metabolism. Proteins placed by automatic annotation (unreviewed entries).

Sub-pathway: L-ornithine and urea from L-arginine
Step 1 of 1: arginase (EC 3.5.3.1). Genes: CAR1_1 (ETB97_000150, A0A5N7C1K6)
  L-arginine + H2O = urea + L-ornithine [RHEA:20569]
